D-mannose degradation

Organism: Oryza glaberrima
Source: OglaberrimaCyc enzyme list, placed on PMN pathways by enzyme name (computationally predicted pathway/genome database)

Identifier: MANNCAT-PWY
Pathway class: D-Mannose-Degradation
Linked pathways: β-D-fructofuranose 6-phosphate -> glycolysis II (from fructose 6-phosphate)
Evidence in the reference record: experimental

Summary (from the reference record of this pathway):
Note: The existence of this pathway has been computationally predicted in more than one plant species. The set of predicted target species can be identified by clicking on the computer icon in the upper right corner of the pathway page and reading the CURATOR11 references. Preliminary reviews by PMN curators, based on various criteria, indicate that the pathway might be relevant in the predicted target species. Nevertheless, experimental evidence to support the existence of this pathway in these species was not found through a literature scan. General Information: There is no convincing evidence for the occurence of free mannose in plants other than during the breakdown of reserve mannans of seeds and the storage mannans of certain vegetative organs. Release of free mannose from storage polymers requires the cooperative activity of α-glycosidases, β-mannanases and β-mannosidases (for review, see ). Nevertheless, D-mannose is a common constituent of carbohydrates and glycoproteins in the cell wall. Following a study of two hexokinases (HKs) in spinach (hexokinases I and II), which were shown to have very low apparent Km values for mannose and high mannokinase activity, it was postulated that those enzymes might contribute to an apparent lack of free mannose in green leaves. In general, mannose is transported into the cell and phosphorylated by HK with an efficiency comparable to glucose. However, the metabolism of α-D-mannose 6-phosphate by either hexose phosphate isomerase (as depicted in this pathway; EC 5.3.1.8) or hexose-6-phosphate dehydrogenase is inefficient (for review, see [PMID 7827498]).

Reaction steps:
1. an [HPr protein]-Nπ-phospho-L-histidine [in] + D-mannopyranose [out] => D-mannopyranose 6-phosphate [in] + an [HPr]-L-histidine [in] (EC 2.7.1.191; TRANS-RXN-165; location: inner membrane (sensu Gram-negative Bacteria))
   no enzyme is linked to this step in the database
2. D-mannopyranose 6-phosphate <=> β-D-fructofuranose 6-phosphate (EC 5.3.1.8; MANNPISOM-RXN)
   enzyme: mannose-6-phosphate isomerase, encoded by ORGLA01G0016400, ORGLA11G0160100, ORGLA09G0066400, ORGLA08G0114600

Genes (4): ORGLA01G0016400, ORGLA11G0160100, ORGLA09G0066400, ORGLA08G0114600
